Ethanolamine degradation in Aquisphaera giovannonii

Class: Amine and polyamine degradation. Proteins placed by automatic annotation (unreviewed entries).

Member: ethanolamine ammonia-lyase (EC 4.3.1.7). Genes: eutC (OJF2_64130, A0A5B9WB84), eutB (OJF2_64110, A0A5B9WD65)
  ethanolamine = acetaldehyde + NH4(+) [RHEA:15313]
